Organism: Neobacillus cucumis. Proteins placed by automatic annotation (unreviewed entries).

Sub-pathway: isopentenyl diphosphate from 1-deoxy-D-xylulose 5-phosphate
Step 1 of 6: 1-deoxy-D-xylulose-5-phosphate reductoisomerase (EC 1.1.1.267). Genes: dxr (CVD27_08375, A0A2N5HM11)
  2-C-methyl-D-erythritol 4-phosphate + NADP(+) = 1-deoxy-D-xylulose 5-phosphate + NADPH + H(+) [RHEA:13717]
Step 2 of 6: 2-C-methyl-D-erythritol 4-phosphate cytidylyltransferase (EC 2.7.7.60). Genes: ispD (CVD27_00255, A0A2N5HXM4)
  2-C-methyl-D-erythritol 4-phosphate + CTP + H(+) = 4-CDP-2-C-methyl-D-erythritol + diphosphate [RHEA:13429]
Step 3 of 6: 4-(cytidine 5'-diphospho)-2-C-methyl-D-erythritol kinase (EC 2.7.1.148). Genes: ispE (CVD27_14590, A0A2N5HD84)
  4-CDP-2-C-methyl-D-erythritol + ATP = 4-CDP-2-C-methyl-D-erythritol 2-phosphate + ADP + H(+) [RHEA:18437]
Step 4 of 6: 2-C-methyl-D-erythritol 2,4-cyclodiphosphate synthase (EC 4.6.1.12). Genes: ispF (CVD27_00260, A0A2N5HXL4)
  4-CDP-2-C-methyl-D-erythritol 2-phosphate = 2-C-methyl-D-erythritol 2,4-cyclic diphosphate + CMP [RHEA:23864]
Step 5 of 6: (E)-4-hydroxy-3-methylbut-2-enyl-diphosphate synthase (flavodoxin) (EC 1.17.7.3). Genes: ispG (CVD27_24305, A0A2N5H8D2)
  (2E)-4-hydroxy-3-methylbut-2-enyl diphosphate + oxidized [flavodoxin] + H2O + 2 H(+) = 2-C-methyl-D-erythritol 2,4-cyclic diphosphate + reduced [flavodoxin] [RHEA:43604]
Step 6 of 6: 4-hydroxy-3-methylbut-2-enyl diphosphate reductase (EC 1.17.7.4). Genes: ispH (CVD27_24355, A0A2N5H8D6)
  dimethylallyl diphosphate + 2 oxidized [2Fe-2S]-[ferredoxin] + H2O = (2E)-4-hydroxy-3-methylbut-2-enyl diphosphate + 2 reduced [2Fe-2S]-[ferredoxin] + 2 H(+) [RHEA:24825]
  isopentenyl diphosphate + 2 oxidized [2Fe-2S]-[ferredoxin] + H2O = (2E)-4-hydroxy-3-methylbut-2-enyl diphosphate + 2 reduced [2Fe-2S]-[ferredoxin] + 2 H(+) [RHEA:24488]

Pathway: isopentenyl diphosphate biosynthesis via DXP pathway (isoprenoid biosynthesis) in Neobacillus cucumis.
